Organism: Cucumis melo
Source: PlantRegMap
Method: promoter scan with the factor's binding motif, no further support

Genes with the motif in their promoter (883):
MELO3C000034, MELO3C000251, MELO3C000258, MELO3C000339, MELO3C000632, MELO3C000641, MELO3C000643, MELO3C000813, MELO3C001917, MELO3C001988, MELO3C001999, MELO3C002005, MELO3C002042, MELO3C002083, MELO3C002107, MELO3C002110, MELO3C002151, MELO3C002174, MELO3C002240, MELO3C002245, MELO3C002255, MELO3C002275, MELO3C002343, MELO3C002350, MELO3C002454,
MELO3C002473, MELO3C002490, MELO3C002492, MELO3C002525, MELO3C002539, MELO3C002559, MELO3C002565, MELO3C002597, MELO3C002601, MELO3C002624, MELO3C002637, MELO3C002643, MELO3C002649, MELO3C002667, MELO3C002809, MELO3C002818, MELO3C002878, MELO3C002879, MELO3C002892, MELO3C002919, MELO3C002972, MELO3C003102, MELO3C003104, MELO3C003177, MELO3C003187,
MELO3C003240, MELO3C003273, MELO3C003275, MELO3C003303, MELO3C003345, MELO3C003381, MELO3C003385, MELO3C003394, MELO3C003407, MELO3C003473, MELO3C003474, MELO3C003496, MELO3C003517, MELO3C003598, MELO3C003689, MELO3C003742, MELO3C003757, MELO3C003764, MELO3C003912, MELO3C004010, MELO3C004071, MELO3C004153, MELO3C004158, MELO3C004161, MELO3C004203,
MELO3C004210, MELO3C004241, MELO3C004263, MELO3C004378, MELO3C004396, MELO3C004397, MELO3C004519, MELO3C004554, MELO3C004600, MELO3C004605, MELO3C004740, MELO3C004800, MELO3C004801, MELO3C004869, MELO3C004899, MELO3C004930, MELO3C004967, MELO3C004993, MELO3C005013, MELO3C005034, MELO3C005035, MELO3C005058, MELO3C005098, MELO3C005099, MELO3C005242,
MELO3C005350, MELO3C005356, MELO3C005374, MELO3C005399, MELO3C005401, MELO3C005443, MELO3C005478, MELO3C005487, MELO3C005502, MELO3C005535, MELO3C005552, MELO3C005577, MELO3C005602, MELO3C005647, MELO3C005667, MELO3C005697, MELO3C005767, MELO3C005823, MELO3C005836, MELO3C005848, MELO3C005951, MELO3C005955, MELO3C005956, MELO3C006102, MELO3C006148,
MELO3C006152, MELO3C006174, MELO3C006186, MELO3C006197, MELO3C006265, MELO3C006284, MELO3C006291, MELO3C006331, MELO3C006405, MELO3C006430, MELO3C006457, MELO3C006466, MELO3C006530, MELO3C006568, MELO3C006569, MELO3C006572, MELO3C006600, MELO3C006605, MELO3C006619, MELO3C006631, MELO3C006645, MELO3C006660, MELO3C006678, MELO3C006688, MELO3C006711,
MELO3C006726, MELO3C006746, MELO3C006770, MELO3C006774, MELO3C006824, MELO3C006844, MELO3C006899, MELO3C006958, MELO3C006962, MELO3C006964, MELO3C007005, MELO3C007022, MELO3C007049, MELO3C007065, MELO3C007106, MELO3C007134, MELO3C007156, MELO3C007190, MELO3C007209, MELO3C007286, MELO3C007319, MELO3C007338, MELO3C007346, MELO3C007387, MELO3C007392,
MELO3C007411, MELO3C007424, MELO3C007425, MELO3C007459, MELO3C007476, MELO3C007504, MELO3C007520, MELO3C007547, MELO3C007554, MELO3C007625, MELO3C007646, MELO3C007697, MELO3C007703, MELO3C007705, MELO3C007735, MELO3C007797, MELO3C007827, MELO3C007845, MELO3C007859, MELO3C007870, MELO3C007933, MELO3C007934, MELO3C007985, MELO3C007986, MELO3C007989,
MELO3C008013, MELO3C008024, MELO3C008067, MELO3C008087, MELO3C008142, MELO3C008152, MELO3C008166, MELO3C008179, MELO3C008191, MELO3C008240, MELO3C008248, MELO3C008256, MELO3C008260, MELO3C008265, MELO3C008273, MELO3C008343, MELO3C008428, MELO3C008429, MELO3C008438, MELO3C008442, MELO3C008452, MELO3C008467, MELO3C008476, MELO3C008491, MELO3C008520,
MELO3C008537, MELO3C008570, MELO3C008613, MELO3C008695, MELO3C008697, MELO3C008727, MELO3C008748, MELO3C008817, MELO3C008829, MELO3C008864, MELO3C008872, MELO3C008931, MELO3C008968, MELO3C008979, MELO3C008983, MELO3C009037, MELO3C009089, MELO3C009112, MELO3C009140, MELO3C009200, MELO3C009201, MELO3C009220, MELO3C009301, MELO3C009339, MELO3C009341,
MELO3C009368, MELO3C009374, MELO3C009391, MELO3C009404, MELO3C009422, MELO3C009438, MELO3C009448, MELO3C009475, MELO3C009552, MELO3C009625, MELO3C009638, MELO3C009646, MELO3C009755, MELO3C009777, MELO3C009785, MELO3C009822, MELO3C009845, MELO3C009940, MELO3C009961, MELO3C009976, MELO3C010095, MELO3C010107, MELO3C010145, MELO3C010177, MELO3C010208,
MELO3C010221, MELO3C010270, MELO3C010272, MELO3C010293, MELO3C010314, MELO3C010329, MELO3C010371, MELO3C010407, MELO3C010410, MELO3C010413, MELO3C010444, MELO3C010452, MELO3C010490, MELO3C010496, MELO3C010504, MELO3C010540, MELO3C010582, MELO3C010584, MELO3C010601, MELO3C010624, MELO3C010654, MELO3C010703, MELO3C010776, MELO3C010779, MELO3C010781,
MELO3C010789, MELO3C010798, MELO3C010799, MELO3C010815, MELO3C010816, MELO3C010820, MELO3C010843, MELO3C010856, MELO3C010900, MELO3C010914, MELO3C010961, MELO3C010962, MELO3C010974, MELO3C010988, MELO3C011164, MELO3C011183, MELO3C011200, MELO3C011218, MELO3C011223, MELO3C011228, MELO3C011236, MELO3C011253, MELO3C011262, MELO3C011302, MELO3C011304,
MELO3C011312, MELO3C011364, MELO3C011366, MELO3C011414, MELO3C011431, MELO3C011507, MELO3C011518, MELO3C011528, MELO3C011566, MELO3C011567, MELO3C011573, MELO3C011578, MELO3C011587, MELO3C011622, MELO3C011665, MELO3C011679, MELO3C011680, MELO3C011682, MELO3C011747, MELO3C011782, MELO3C011794, MELO3C011815, MELO3C011844, MELO3C011852, MELO3C011886,
MELO3C011907, MELO3C011938, MELO3C011942, MELO3C011972, MELO3C011980, MELO3C012005, MELO3C012012, MELO3C012065, MELO3C012083, MELO3C012122, MELO3C012125, MELO3C012146, MELO3C012155, MELO3C012160, MELO3C012165, MELO3C012221, MELO3C012222, MELO3C012277, MELO3C012300, MELO3C012321, MELO3C012350, MELO3C012357, MELO3C012372, MELO3C012409, MELO3C012426,
MELO3C012457, MELO3C012472, MELO3C012517, MELO3C012520, MELO3C012578, MELO3C012585, MELO3C012661, MELO3C012678, MELO3C012719, MELO3C012726, MELO3C012730, MELO3C012736, MELO3C012766, MELO3C012775, MELO3C012785, MELO3C012790, MELO3C012795, MELO3C012820, MELO3C012825, MELO3C012875, MELO3C012884, MELO3C013004, MELO3C013024, MELO3C013034, MELO3C013076,
MELO3C013078, MELO3C013083, MELO3C013093, MELO3C013103, MELO3C013112, MELO3C013164, MELO3C013232, MELO3C013239, MELO3C013246, MELO3C013292, MELO3C013339, MELO3C013427, MELO3C013545, MELO3C013552, MELO3C013615, MELO3C013623, MELO3C013667, MELO3C013668, MELO3C013687, MELO3C013698, MELO3C013705, MELO3C013763, MELO3C013833, MELO3C013854, MELO3C013871,
MELO3C013892, MELO3C013895, MELO3C013972, MELO3C013979, MELO3C013999, MELO3C014026, MELO3C014037, MELO3C014041, MELO3C014099, MELO3C014166, MELO3C014194, MELO3C014203, MELO3C014209, MELO3C014253, MELO3C014271, MELO3C014274, MELO3C014277, MELO3C014286, MELO3C014287, MELO3C014291, MELO3C014302, MELO3C014356, MELO3C014363, MELO3C014369, MELO3C014370,
MELO3C014418, MELO3C014445, MELO3C014499, MELO3C014533, MELO3C014547, MELO3C014598, MELO3C014615, MELO3C014654, MELO3C014674, MELO3C014700, MELO3C014745, MELO3C014771, MELO3C014870, MELO3C014911, MELO3C014917, MELO3C014928, MELO3C014964, MELO3C014976, MELO3C015000, MELO3C015001, MELO3C015024, MELO3C015025, MELO3C015030, MELO3C015035, MELO3C015079,
MELO3C015089, MELO3C015090, MELO3C015093, MELO3C015155, MELO3C015170, MELO3C015221, MELO3C015230, MELO3C015246, MELO3C015263, MELO3C015268, MELO3C015278, MELO3C015285, MELO3C015292, MELO3C015337, MELO3C015422, MELO3C015474, MELO3C015475, MELO3C015543, MELO3C015565, MELO3C015573, MELO3C015639, MELO3C015707, MELO3C015779, MELO3C015791, MELO3C015821,
MELO3C015829, MELO3C015861, MELO3C015878, MELO3C015896, MELO3C015948, MELO3C015970, MELO3C015971, MELO3C016027, MELO3C016035, MELO3C016089, MELO3C016116, MELO3C016165, MELO3C016166, MELO3C016168, MELO3C016190, MELO3C016209, MELO3C016243, MELO3C016246, MELO3C016272, MELO3C016330, MELO3C016349, MELO3C016366, MELO3C016376, MELO3C016425, MELO3C016429,
MELO3C016462, MELO3C016486, MELO3C016504, MELO3C016523, MELO3C016542, MELO3C016573, MELO3C016579, MELO3C016625, MELO3C016628, MELO3C016630, MELO3C016642, MELO3C016680, MELO3C016694, MELO3C016710, MELO3C016735, MELO3C016740, MELO3C016751, MELO3C016789, MELO3C016799, MELO3C016871, MELO3C016895, MELO3C016898, MELO3C016919, MELO3C016938, MELO3C017000,
MELO3C017035, MELO3C017042, MELO3C017096, MELO3C017105, MELO3C017108, MELO3C017151, MELO3C017166, MELO3C017177, MELO3C017187, MELO3C017221, MELO3C017285, MELO3C017306, MELO3C017332, MELO3C017335, MELO3C017439, MELO3C017459, MELO3C017485, MELO3C017489, MELO3C017524, MELO3C017530, MELO3C017544, MELO3C017591, MELO3C017620, MELO3C017656, MELO3C017658,
MELO3C017685, MELO3C017697, MELO3C017740, MELO3C017784, MELO3C017792, MELO3C017793, MELO3C017818, MELO3C017821, MELO3C017858, MELO3C017867, MELO3C017872, MELO3C017916, MELO3C017930, MELO3C017955, MELO3C017964, MELO3C017973, MELO3C017997, MELO3C018005, MELO3C018078, MELO3C018108, MELO3C018122, MELO3C018170, MELO3C018175, MELO3C018232, MELO3C018237,
MELO3C018311, MELO3C018313, MELO3C018343, MELO3C018347, MELO3C018351, MELO3C018407, MELO3C018433, MELO3C018447, MELO3C018464, MELO3C018474, MELO3C018481, MELO3C018495, MELO3C018532, MELO3C018581, MELO3C018776, MELO3C018792, MELO3C018884, MELO3C018896, MELO3C018914, MELO3C018918, MELO3C018920, MELO3C018921, MELO3C018953, MELO3C018993, MELO3C019042,
MELO3C019076, MELO3C019130, MELO3C019167, MELO3C019219, MELO3C019223, MELO3C019269, MELO3C019278, MELO3C019315, MELO3C019384, MELO3C019386, MELO3C019405, MELO3C019452, MELO3C019461, MELO3C019511, MELO3C019552, MELO3C019626, MELO3C019712, MELO3C019823, MELO3C019860, MELO3C019866, MELO3C019867, MELO3C019897, MELO3C019916, MELO3C019930, MELO3C020010,
MELO3C020013, MELO3C020129, MELO3C020148, MELO3C020185, MELO3C020187, MELO3C020278, MELO3C020312, MELO3C020365, MELO3C020435, MELO3C020489, MELO3C020525, MELO3C020545, MELO3C020574, MELO3C020586, MELO3C020590, MELO3C020610, MELO3C020675, MELO3C020705, MELO3C020740, MELO3C020760, MELO3C020781, MELO3C020803, MELO3C020817, MELO3C020839, MELO3C020884,
MELO3C020886, MELO3C020911, MELO3C021015, MELO3C021052, MELO3C021055, MELO3C021068, MELO3C021196, MELO3C021217, MELO3C021218, MELO3C021237, MELO3C021238, MELO3C021279, MELO3C021309, MELO3C021344, MELO3C021377, MELO3C021383, MELO3C021409, MELO3C021545, MELO3C021626, MELO3C021628, MELO3C021762, MELO3C021772, MELO3C021778, MELO3C021788, MELO3C021790,
MELO3C021795, MELO3C021806, MELO3C021839, MELO3C021861, MELO3C021877, MELO3C021927, MELO3C021948, MELO3C021949, MELO3C021995, MELO3C022046, MELO3C022058, MELO3C022097, MELO3C022103, MELO3C022135, MELO3C022139, MELO3C022195, MELO3C022226, MELO3C022255, MELO3C022302, MELO3C022429, MELO3C022431, MELO3C022437, MELO3C022442, MELO3C022461, MELO3C022475,
MELO3C022498, MELO3C022506, MELO3C022584, MELO3C022587, MELO3C022616, MELO3C022634, MELO3C022654, MELO3C022688, MELO3C022695, MELO3C022722, MELO3C022759, MELO3C022770, MELO3C022897, MELO3C022942, MELO3C022972, MELO3C022987, MELO3C023000, MELO3C023034, MELO3C023036, MELO3C023096, MELO3C023122, MELO3C023181, MELO3C023190, MELO3C023213, MELO3C023221,
MELO3C023267, MELO3C023354, MELO3C023380, MELO3C023419, MELO3C023448, MELO3C023450, MELO3C023464, MELO3C023469, MELO3C023528, MELO3C023551, MELO3C023566, MELO3C023577, MELO3C023605, MELO3C023668, MELO3C023686, MELO3C023714, MELO3C023734, MELO3C023749, MELO3C023787, MELO3C023792, MELO3C023799, MELO3C023840, MELO3C023852, MELO3C023862, MELO3C023881,
MELO3C023907, MELO3C023923, MELO3C023990, MELO3C023994, MELO3C024068, MELO3C024163, MELO3C024165, MELO3C024191, MELO3C024232, MELO3C024235, MELO3C024302, MELO3C024320, MELO3C024323, MELO3C024393, MELO3C024408, MELO3C024463, MELO3C024486, MELO3C024592, MELO3C024618, MELO3C024652, MELO3C024673, MELO3C024675, MELO3C024689, MELO3C024691, MELO3C024721,
MELO3C024794, MELO3C024803, MELO3C024810, MELO3C024824, MELO3C024828, MELO3C024875, MELO3C024960, MELO3C025046, MELO3C025050, MELO3C025069, MELO3C025181, MELO3C025201, MELO3C025204, MELO3C025209, MELO3C025278, MELO3C025287, MELO3C025302, MELO3C025358, MELO3C025365, MELO3C025395, MELO3C025424, MELO3C025433, MELO3C025454, MELO3C025461, MELO3C025467,
MELO3C025552, MELO3C025598, MELO3C025621, MELO3C025625, MELO3C025649, MELO3C025698, MELO3C025717, MELO3C025722, MELO3C025725, MELO3C025737, MELO3C025754, MELO3C025821, MELO3C025904, MELO3C025910, MELO3C025951, MELO3C025960, MELO3C025967, MELO3C025994, MELO3C026002, MELO3C026029, MELO3C026065, MELO3C026072, MELO3C026108, MELO3C026158, MELO3C026185,
MELO3C026186, MELO3C026193, MELO3C026204, MELO3C026227, MELO3C026240, MELO3C026277, MELO3C026281, MELO3C026388, MELO3C026402, MELO3C026424, MELO3C026451, MELO3C026475, MELO3C026513, MELO3C026520, MELO3C026543, MELO3C026587, MELO3C026590, MELO3C026597, MELO3C026653, MELO3C026703, MELO3C026788, MELO3C026799, MELO3C026804, MELO3C026808, MELO3C026845,
MELO3C026884, MELO3C026927, MELO3C027037, MELO3C027050, MELO3C027095, MELO3C027256, MELO3C027333, MELO3C027354

Regulon: MELO3C027244 targets
